Betaine biosynthesis via choline pathway in Cognatishimia activa

Class: Amine and polyamine biosynthesis. Proteins placed by automatic annotation (unreviewed entries).

Other members. Genes: kstR2_3 (TA5114_03176, A0A0P1IUX5)
